# One carbon pool by folate - Alistipes communis
KEGG pathway acou00670
Organism: Alistipes communis (Prokaryotes > Bacteria > Bacteroidota > Alistipes)
Derived from the reference map by orthology, which does not show that the pathway is active here.
Class: Metabolism > Metabolism of cofactors and vitamins

[C1-unit interconversion, prokaryotes (module M00140, partly present)]
(1) Tetrahydrofolate <=> 5,10-Methylenetetrahydrofolate. 5,10-Methylenetetrahydrofolate + Glycine + H2O <=> Tetrahydrofolate + L-Serine (R00945, EC 2.1.2.1). Catalysed by glycine hydroxymethyltransferase: glyA (A5CBH24_23460).
(2) 5,10-Methylenetetrahydrofolate <=> 5,10-Methenyltetrahydrofolate. 5,10-Methylenetetrahydrofolate + NADP+ <=> 5,10-Methenyltetrahydrofolate + NADPH (R01220, EC 1.5.1.5). Catalysed by methylenetetrahydrofolate dehydrogenase (NADP+) / methenyltetrahydrofolate cyclohydrolase: folD (A5CBH24_15070).
(3) 5,10-Methenyltetrahydrofolate <=> 10-Formyltetrahydrofolate. 5,10-Methenyltetrahydrofolate + H2O <=> 10-Formyltetrahydrofolate + H+ (R01655, EC 3.5.4.9). Catalysed by methylenetetrahydrofolate dehydrogenase (NADP+) / methenyltetrahydrofolate cyclohydrolase: folD.
(4) 10-Formyltetrahydrofolate <=> Tetrahydrofolate. Reaction R00943. No gene is listed for this step.

[Further reactions]
* 5-Methyltetrahydrofolate <=> Tetrahydrofolate. 5-Methyltetrahydrofolate + L-Homocysteine <=> Tetrahydrofolate + L-Methionine (R00946, EC 2.1.1.13). Catalysed by 5-methyltetrahydrofolate--homocysteine methyltransferase: metH (A5CBH24_05470).
* Tetrahydrofolate <=> 5,10-Methylenetetrahydrofolate. [Protein]-S8-aminomethyldihydrolipoyllysine + Tetrahydrofolate <=> Dihydrolipoylprotein + 5,10-Methylenetetrahydrofolate + Ammonia (R04125, EC 2.1.2.10). Catalysed by glycine cleavage system T protein (aminomethyltransferase): gcvT (A5CBH24_08410).
* 5,10-Methylenetetrahydrofolate <=> Dihydrofolate. dUMP + 5,10-Methylenetetrahydrofolate <=> Dihydrofolate + dTMP (R02101, EC 2.1.1.45). Catalysed by thymidylate synthase: thyA (A5CBH24_14770).
* Dihydrofolate <=> Tetrahydrofolate. Tetrahydrofolate + NAD+ <=> Dihydrofolate + NADH + H+ (R00936, EC 1.5.1.3). Catalysed by dihydrofolate reductase: dfrA (A5CBH24_14780).
* Dihydrofolate <=> Tetrahydrofolate. Tetrahydrofolate + NADP+ <=> Dihydrofolate + NADPH + H+ (R00939, EC 1.5.1.3). Catalysed by dihydrofolate reductase: dfrA.
* 5,10-Methylenetetrahydrofolate => 5-Methyltetrahydrofolate. 5-Methyltetrahydrofolate + NAD+ <=> 5,10-Methylenetetrahydrofolate + NADH + H+ (R07168, EC 1.5.1.54). Catalysed by methylenetetrahydrofolate reductase (NADH): A5CBH24_05480.
* 5,10-Methenyltetrahydrofolate => Folinic acid. Folinic acid <=> 5,10-Methenyltetrahydrofolate + H2O (R02300, EC 2.1.2.10). Catalysed by glycine cleavage system T protein (aminomethyltransferase): gcvT.
* Folinic acid => 5,10-Methenyltetrahydrofolate. ATP + Folinic acid + H+ <=> ADP + Orthophosphate + 5,10-Methenyltetrahydrofolate (R02301, EC 6.3.3.2). Catalysed by 5-formyltetrahydrofolate cyclo-ligase: A5CBH24_15850.
* 5,10-Methenyltetrahydrofolate => Tetrahydrofolate. 5'-Phosphoribosylglycinamide + 5,10-Methenyltetrahydrofolate + H2O <=> 5'-Phosphoribosyl-N-formylglycinamide + Tetrahydrofolate (R04326, EC 2.1.2.2). Catalysed by phosphoribosylglycinamide formyltransferase 1: purN (A5CBH24_15040).
* 10-Formyltetrahydrofolate => Tetrahydrofolate. L-Methionyl-tRNA + 10-Formyltetrahydrofolate <=> Tetrahydrofolate + N-Formylmethionyl-tRNA (R03940, EC 2.1.2.9). Catalysed by methionyl-tRNA formyltransferase: A5CBH24_18830, fmt (A5CBH24_24350).
* 10-Formyltetrahydrofolate <=> Tetrahydrofolate. 10-Formyltetrahydrofolate + 5'-Phosphoribosylglycinamide <=> Tetrahydrofolate + 5'-Phosphoribosyl-N-formylglycinamide (R04325, EC 2.1.2.2). Catalysed by phosphoribosylglycinamide formyltransferase 1: purN.
* 10-Formyltetrahydrofolate <=> Tetrahydrofolate. 10-Formyltetrahydrofolate + 1-(5'-Phosphoribosyl)-5-amino-4-imidazolecarboxamide <=> Tetrahydrofolate + 1-(5'-Phosphoribosyl)-5-formamido-4-imidazolecarboxamide (R04560, EC 2.1.2.3). Catalysed by phosphoribosylaminoimidazolecarboxamide formyltransferase / IMP cyclohydrolase: purH (A5CBH24_15050).
* Folate => Tetrahydrofolate. Tetrahydrofolate + 2 NAD+ <=> Folate + 2 NADH + 2 H+ (R00937, EC 1.5.1.3). Catalysed by dihydrofolate reductase: dfrA.
* Folate => Tetrahydrofolate. Tetrahydrofolate + 2 NADP+ <=> Folate + 2 NADPH + 2 H+ (R00940, EC 1.5.1.3). Catalysed by dihydrofolate reductase: dfrA.
* Folate <=> Dihydrofolate. Dihydrofolate + NAD+ <=> Folate + NADH + H+ (R02235, EC 1.5.1.3). Catalysed by dihydrofolate reductase: dfrA.
* Folate <=> Dihydrofolate. Dihydrofolate + NADP+ <=> Folate + NADPH + H+ (R02236, EC 1.5.1.3). Catalysed by dihydrofolate reductase: dfrA.

[Modules complete in this genome]
* Tetrahydrofolate biosynthesis, GTP => THF (M00126)
* Glycine cleavage system (M00621)
